MapMan bin: Protein biosynthesis > mRNA quality control > Exon Junction complex (EJC) > core components > component Y14
Species: Musa acuminata
Database: MapMan bin assignment (PLAZA 5.0)
Identifier: 17.3.1.1.3
Parent bin: Protein biosynthesis > mRNA quality control > Exon Junction complex (EJC) > core components

Genes assigned to this bin (3):
- Ma05_g24060
- Ma06_g25050
- Ma06_g09920
